Organism: Chromobacterium violaceum ATCC 12472. Proteins placed by automatic annotation (unreviewed entries).

Sub-pathway: cob(II)yrinate a,c-diamide from precorrin-2 (aerobic route)
Step 1 of 10: precorrin-2 C(20)-methyltransferase (EC 2.1.1.130). Genes: cbiL (CV_1565, Q7NXR1)
  precorrin-2 + S-adenosyl-L-methionine = precorrin-3A + S-adenosyl-L-homocysteine + H(+) [RHEA:16841]

Sub-pathway: adenosylcobalamin from cob(II)yrinate a,c-diamide
Step 2 of 7: corrinoid adenosyltransferase (EC 2.5.1.17). Genes: btuR (CV_1557, Q7NXR9)
  2 cob(II)alamin + reduced [electron-transfer flavoprotein] + 2 ATP = 2 adenosylcob(III)alamin + 2 triphosphate + oxidized [electron-transfer flavoprotein] + 3 H(+) [RHEA:28671]
  2 cob(II)yrinate a,c diamide + reduced [electron-transfer flavoprotein] + 2 ATP = 2 adenosylcob(III)yrinate a,c-diamide + 2 triphosphate + oxidized [electron-transfer flavoprotein] + 3 H(+) [RHEA:11528]
Step 5 of 7: adenosylcobinamide-phosphate guanylyltransferase (EC 2.7.7.62); adenosylcobinamide kinase (EC 2.7.1.156). Genes: cobU (CV_0495, Q7P0S1)
  adenosylcob(III)inamide phosphate + GTP + H(+) = adenosylcob(III)inamide-GDP + diphosphate [RHEA:22712]
  adenosylcob(III)inamide + ATP = adenosylcob(III)inamide phosphate + ADP + H(+) [RHEA:15769]
  adenosylcob(III)inamide + GTP = adenosylcob(III)inamide phosphate + GDP + H(+) [RHEA:15765]
Step 7 of 7: adenosylcobinamide-GDP ribazoletransferase (EC 2.7.8.26). Genes: cobS (CV_0491, Q7P0S5)
  alpha-ribazole 5'-phosphate + adenosylcob(III)inamide-GDP = adenosylcob(III)alamin 5'-phosphate + GMP + H(+) [RHEA:23560]
  alpha-ribazole + adenosylcob(III)inamide-GDP = adenosylcob(III)alamin + GMP + H(+) [RHEA:16049]

Not placed at a step:
Member: threonine-phosphate decarboxylase (EC 4.1.1.81). Genes: cobC (CV_1574, Q7NXQ2)
  O-phospho-L-threonine + H(+) = (R)-1-aminopropan-2-yl phosphate + CO2 [RHEA:11492]
Other members. Genes: cobL (CV_1568, Q7NXQ8), cbiC (CV_1567, Q7NXQ9), cbiF (CV_1564, Q7NXR2), cbiJ (CV_1562, Q7NXR4), cobD (CV_1002, Q7NZC0)

Pathway: adenosylcobalamin biosynthesis (cofactor biosynthesis) in Chromobacterium violaceum ATCC 12472.
